Multi-process regulation > G-protein-dependent signalling > heterotrimeric G-protein complex > component gamma
Carica papaya, MapMan bin assignment (PLAZA 5.0)

Identifier: 27.9.2.4
Parent bin: Multi-process regulation > G-protein-dependent signalling > heterotrimeric G-protein complex

Genes assigned to this bin (2):
- Cpa.g.sc28.25
- Cpa.g.sc42.61
